One subsystem of EMBL GEMs Cephaloticoccus capnophilus CV41, a genome-scale metabolic model of Cephaloticoccus capnophilus CV41: 3 reactions and 1 gene.
The model file names no subsystems; reactions are grouped by the subsystem or pathway that their identifiers have in BiGG, VMH, KEGG or MetaCyc, so a group may be only a fragment of its pathway.

- NAD+ + R Acetoin -> H+ + NADH + Diacetyl in the cytosol. Acetoin dehydrogenase (EC 1.1.1.303), encoded by WP_082782729.1.
- NADP+ + R Acetoin -> H+ + NADPH + Diacetyl in the cytosol. Acetoin dehydrogenase, encoded by WP_082782729.1.
- CO2 + H2O <-> H+ + Bicarbonate in the cytosol. HCO3 equilibration reaction (EC 4.2.1.1), spontaneous (no gene).

Subsystem: Butanoate metabolism